Pyruvate oxidation in Tatumella citrea DSM 13699

Genome GCF_002163585.1 (Gammaproteobacteria); 4 of 10 orthologous groups present.

- AceF, Pyruvate/2-oxoglutarate dehydrogenase complex, dihydrolipoamide acyltransferase (E2) component (COG0508; EC 2.3.1.12): A7K98_RS06280 (WP_087487783.1, 406 aa), A7K98_RS16220 (WP_087489490.1, 627 aa)
- PflD, Pyruvate-formate lyase (COG1882; EC 2.3.1.54): A7K98_RS06865 (WP_087487878.1, 760 aa)
- AceE, Pyruvate dehydrogenase complex, dehydrogenase (E1) component (COG2609; EC 1.2.4.1): A7K98_RS16225 (WP_087489491.1, 887 aa)
- PDC1, TPP-dependent 2-oxoacid decarboxylase, includes indolepyruvate decarboxylase (COG3961; EC 4.1.1.1): A7K98_RS18025 (WP_087489804.1, 547 aa)
Not found in this genome: AcoB (COG0022), PorA (COG0674), PorB (COG1013), PorG (COG1014), AcoA (COG1071), PorD (COG1144)
